Gut microbiome atlas model msp_1905: Fructose and mannose metabolism
Organism: unclassified Clostridiales 4 (metagenomic species pangenome msp_1905)
11 reactions.
The model file names no subsystems; reactions are grouped by the subsystem or pathway that their identifiers have in BiGG, VMH, KEGG or MetaCyc, so a group may be only a fragment of its pathway.

1. D-Mannose 6-phosphate 1,6-phosphomutase (rxn01329), EC 5.4.2.8
   D-mannose-6-phosphate <-> D-Mannose1-phosphate  (cytosol)

2. GTP:alpha-D-mannose-1-phosphate guanylyltransferase (rxn00641), EC 2.7.7.13
   GTP + D-Mannose1-phosphate <-> PPi + GDP-mannose  (cytosol)

3. L-Rhamnose ketol-isomerase (rxn01761), EC 5.3.1.14
   L-Rhamnose <-> L-Rhamnulose  (cytosol)

4. ATP:L-rhamnulose 1-phosphotransferase (rxn02161), EC 2.7.1.5
   ATP + L-Rhamnulose <-> ADP + L-Rhamnulose 1-phosphate  (cytosol)

5. L-Fucose ketol-isomerase (rxn02263), EC 5.3.1.25
   L-Fucose <-> L-Fuculose  (cytosol)

6. ATP:L-fuculose 1-phosphotransferase (rxn02319), EC 2.7.1.51
   ATP + L-Fuculose -> ADP + L-Fuculose1-phosphate  (cytosol)

7. L-Fuculose-1-phosphate lactaldehyde-lyase (rxn01620), EC 4.1.2.17
   L-Fuculose1-phosphate <-> Glycerone-phosphate + L-Lactaldehyde  (cytosol)

8. rxn02313, EC 1.1.1.-
   NADPH + H+ + L-Sorbose 1P -> NADP + Sorbitol 6-phosphate  (cytosol)

9. D-sorbitol-6-phosphate:NAD 2-oxidoreductase (rxn03886), EC 1.1.1.140
   NAD + Sorbitol 6-phosphate <-> NADH + H+ + D-fructose-6-phosphate  (cytosol)

10. Protein-N(pai)-phosphohistidine:sugar N(pai)-phosphotransferase (rxn06348), EC 2.7.1.69
   H+ + D-Fructose + Protein N-pros-phosphohistidine -> D-fructose-1-phosphate + Protein histidine  (cytosol)

11. D-Fructose 1-phosphate D-glyceraldehyde-3-phosphate-lyase (rxn01870), EC 4.1.2.13
   D-fructose-1-phosphate -> Glycerone-phosphate + D-Glyceraldehyde  (cytosol)